23S rRNA modification in Neotabrizicola shimadae N10

Genome GCF_019623905.1 (Alphaproteobacteria); 6 of 12 orthologous groups present.

- RlmE, 23S rRNA U2552 (ribose-2'-O)-methylase RlmE/FtsJ (COG0293; EC 2.1.1.166): JO391_RS07005 (WP_220663676.1, 250 aa)
  uridine(2552) in 23S rRNA + S-adenosyl-L-methionine = 2'-O-methyluridine(2552) in 23S rRNA + S-adenosyl-L-homocysteine + H(+)
- RlmH, 23S rRNA pseudoU1915 N3-methylase RlmH (COG1576; EC 2.1.1.177): JO391_RS15855 (WP_220661413.1, 156 aa)
  pseudouridine(1915) in 23S rRNA + S-adenosyl-L-methionine = N(3)-methylpseudouridine(1915) in 23S rRNA + S-adenosyl-L-homocysteine + H(+)
- RlmJ, 23S rRNA A2030 N6-methylase RlmJ (COG2961; EC 2.1.1.266): JO391_RS03525 (WP_220662820.1, 258 aa)
  adenosine(2030) in 23S rRNA + S-adenosyl-L-methionine = N(6)-methyladenosine(2030) in 23S rRNA + S-adenosyl-L-homocysteine + H(+)
- RlmK, 23S rRNA G2069 N7-methylase RlmK or C1962 C5-methylase RlmI (COG1092; EC 2.1.1.264): JO391_RS04645 (WP_220663026.1, 408 aa)
  guanosine(2069) in 23S rRNA + S-adenosyl-L-methionine = N(2)-methylguanosine(2069) in 23S rRNA + S-adenosyl-L-homocysteine + H(+)
- RlmN, 23S rRNA A2503 and tRNA A37 adenine C2-methylase RlmN (COG0820; EC 2.1.1.192): JO391_RS15930 (WP_220661427.1, 393 aa)
  (1) adenosine(2503) in 23S rRNA + 2 reduced [2Fe-2S]-[ferredoxin] + 2 S-adenosyl-L-methionine = 2-methyladenosine(2503) in 23S rRNA + 5'-deoxyadenosine + L-methionine + 2 oxidized [2Fe-2S]-[ferredoxin] + S-adenosyl-L-homocysteine. (2) adenosine(37) in tRNA + 2 reduced [2Fe-2S]-[ferredoxin] + 2 S-adenosyl-L-methionine = 2-methyladenosine(37) in tRNA + 5'-deoxyadenosine + L-methionine + 2 oxidized [2Fe-2S]-[ferredoxin] + S-adenosyl-L-homocysteine
- RluA, 23S rRNA- or tRNA-specific pseudouridine synthase RluA (COG0564; EC 5.4.99.28;EC 5.4.99.29): JO391_RS08685 (WP_220664142.1, 345 aa), JO391_RS12510 (WP_220660813.1, 347 aa), JO391_RS13710 (WP_220664566.1, 215 aa)
  uridine(32) in tRNA = pseudouridine(32) in tRNA; uridine(746) in 23S rRNA = pseudouridine(746) in 23S rRNA
Not found in this genome: RlmF (COG3129), RlmL (COG0116), RlmM (COG2933), RlhA (COG0826), MrnC (COG1939), YhaM (COG3481)
